Sec pathway in Methanothermococcus okinawensis IH1

Genome GCF_000179575.2 (Euryarchaeota); 4 of 9 orthologous groups present.

- SecY, Preprotein translocase subunit SecY (COG0201): METOK_RS04025 (WP_013866951.1, 446 aa)
- Srp, Signal recognition particle GTPase Srp/Ffh (COG0541): METOK_RS04920 (WP_048057890.1, 450 aa)
- FtsY, Signal recognition particle GTPase FtsY (COG0552): METOK_RS06760 (WP_013867476.1, 407 aa)
- Oxa1, Archaeal membrane insertase Oxa1/YidC (COG1422): METOK_RS03485 (WP_013866851.1, 198 aa)
Not found in this genome: SecA (COG0653), SecB (COG1952), SecE (COG0690), SecG (COG1314), YidC (COG0706)
